A KEGG organism pathway
Organism: Veillonella orientalis (Prokaryotes > Bacteria > other Bacillota > Veillonella)
Genes are placed on KEGG's reference pathway by orthology. The organism may not use every step.

## Reactions
  L-Glutamate => L-Glutamyl 5-phosphate. ATP + L-Glutamate <=> ADP + L-Glutamyl 5-phosphate (R00239, EC 2.7.2.11). Catalysed by glutamate 5-kinase: proB (VEIS_05620).
  L-Glutamyl 5-phosphate => L-Glutamate 5-semialdehyde. L-Glutamate 5-semialdehyde + Orthophosphate + NADP+ <=> L-Glutamyl 5-phosphate + NADPH + H+ (R03313, EC 1.2.1.41). Catalysed by glutamate-5-semialdehyde dehydrogenase: proA (VEIS_05630).

This pathway is Carbapenem biosynthesis - Veillonella orientalis.
KEGG pathway vor00332
Class: Metabolism > Biosynthesis of other secondary metabolites
